Organism: Pseudomonas saudiphocaensis. Proteins placed by automatic annotation (unreviewed entries).

Member: diguanylate cyclase (EC 2.7.7.65). Genes: BN1079_02583 (A0A078LVF4)
  2 GTP = 3',3'-c-di-GMP + 2 diphosphate [RHEA:24898]

Pathway: 3',5'-cyclic di-GMP biosynthesis (purine metabolism) in Pseudomonas saudiphocaensis.
